Organism: Metabacillus sediminilitoris. Proteins placed by automatic annotation (unreviewed entries).

Sub-pathway: heme O from protoheme
Step 1 of 1: heme o synthase (EC 2.5.1.141). Genes: ctaB (E6W99_15740, A0A4S4BU50), ctaB (E6W99_01855, A0A4S4C7A7)
  heme b + (2E,6E)-farnesyl diphosphate + H2O = Fe(II)-heme o + diphosphate [RHEA:28070]

Pathway: heme O biosynthesis (porphyrin-containing compound metabolism) in Metabacillus sediminilitoris.
